Glutathione metabolism in Dokdonella koreensis DS-123

Class: Sulfur metabolism. Proteins placed by automatic annotation (unreviewed entries).

Member: gamma-glutamyltransferase (EC 2.3.2.2); glutathione gamma-glutamate hydrolase (EC 3.4.19.13). Genes: I596_1796 (A0A160DUQ7)
  an N-terminal (5-L-glutamyl)-[peptide] + an alpha-amino acid = 5-L-glutamyl amino acid + an N-terminal L-alpha-aminoacyl-[peptide] [RHEA:23904]
  glutathione + H2O = L-cysteinylglycine + L-glutamate [RHEA:28807]
  an S-substituted glutathione + H2O = an S-substituted L-cysteinylglycine + L-glutamate [RHEA:59468]
Member: glutathione gamma-glutamate hydrolase (EC 3.4.19.13); gamma-glutamyltransferase (EC 2.3.2.2). Genes: I596_3734 (A0A160DY75)
  glutathione + H2O = L-cysteinylglycine + L-glutamate [RHEA:28807]
  an N-terminal (5-L-glutamyl)-[peptide] + an alpha-amino acid = 5-L-glutamyl amino acid + an N-terminal L-alpha-aminoacyl-[peptide] [RHEA:23904]
  an S-substituted glutathione + H2O = an S-substituted L-cysteinylglycine + L-glutamate [RHEA:59468]
